Acetoin degradation in Geodermatophilus obscurus

Class: Ketone degradation. Proteins placed by automatic annotation (unreviewed entries).

Other members. Genes: SAMN05660359_03256 (A0A1I5H0H4)
